Organism: Aedoeadaptatus nemausensis. Proteins placed by automatic annotation (unreviewed entries).

Sub-pathway: (S)-lactate from pyruvate
Step 1 of 1: L-lactate dehydrogenase (EC 1.1.1.27). Genes: ldh (PEPNEM18_00672, A0A6V6Y199)
  (S)-lactate + NAD(+) = pyruvate + NADH + H(+) [RHEA:23444]

Pathway: pyruvate fermentation to lactate (fermentation) in Aedoeadaptatus nemausensis.
